Organism: Rhodoblastus acidophilus. Proteins placed by automatic annotation (unreviewed entries).

Member. Genes: SAMN06265338_108113 (A0A212RX79)
  C-terminal L-cysteinyl-[HypE protein] + carbamoyl phosphate + ATP + H2O = C-terminal S-carboxamide-L-cysteinyl-[HypE protein] + AMP + phosphate + diphosphate + H(+) [RHEA:55636]

Pathway: [NiFe] hydrogenase maturation (protein modification) in Rhodoblastus acidophilus.
